# Fatty acid biosynthesis - Pseudomonas fulva
KEGG pathway pfv00061
Organism: Pseudomonas fulva (Prokaryotes > Bacteria > other Gammaproteobacteria > Pseudomonas)
Genes are placed on KEGG's reference pathway by orthology. The organism may not use every step.
Class: Metabolism > Lipid metabolism

## Fatty acid biosynthesis, elongation (module M00083, complete in this genome)
1) Acetyl-[acyl-carrier protein] + Malonyl-[acyl-carrier protein] => Acetoacetyl-[acp]. Acetyl-[acyl-carrier protein] + Malonyl-[acyl-carrier protein] <=> Acetoacetyl-[acp] + CO2 + Acyl-carrier protein (R04355, EC 2.3.1.179, 2.3.1.41). Catalysed by 3-oxoacyl-[acyl-carrier-protein] synthase I: Psefu_0439, Psefu_0451, Psefu_2587, Psefu_4371; 3-oxoacyl-[acyl-carrier-protein] synthase II: Psefu_0448, Psefu_2727.
2) Acetoacetyl-[acp] <=> (3R)-3-Hydroxybutanoyl-[acyl-carrier protein]. (3R)-3-Hydroxybutanoyl-[acyl-carrier protein] + NADP+ <=> Acetoacetyl-[acp] + NADPH + H+ (R04533, EC 1.1.1.100). Catalysed by 3-oxoacyl-[acyl-carrier protein] reductase: Psefu_0531, Psefu_0449, Psefu_2729, Psefu_3541, Psefu_1209, Psefu_2786.
3) (3R)-3-Hydroxybutanoyl-[acyl-carrier protein] <=> But-2-enoyl-[acyl-carrier protein]. (3R)-3-Hydroxybutanoyl-[acyl-carrier protein] <=> But-2-enoyl-[acyl-carrier protein] + H2O (R04428, EC 4.2.1.59). Catalysed by 3-hydroxyacyl-[acyl-carrier protein] dehydratase / trans-2-decenoyl-[acyl-carrier protein] isomerase: Psefu_2586; 3-hydroxyacyl-[acyl-carrier-protein] dehydratase: Psefu_3421.
4) But-2-enoyl-[acyl-carrier protein] <=> Butyryl-[acp]. Butyryl-[acp] + NAD+ <=> But-2-enoyl-[acyl-carrier protein] + NADH + H+ (R04429, EC 1.3.1.9). Catalysed by enoyl-[acyl-carrier protein] reductase / trans-2-enoyl-CoA reductase (NAD+): Psefu_1652.
5) Butyryl-[acp] + Malonyl-[acyl-carrier protein] => 3-Oxohexanoyl-[acp]. Butyryl-[acp] + Malonyl-[acyl-carrier protein] <=> 3-Oxohexanoyl-[acp] + CO2 + Acyl-carrier protein (R04952, EC 2.3.1.179, 2.3.1.41). Catalysed by 3-oxoacyl-[acyl-carrier-protein] synthase I: Psefu_0439, Psefu_0451, Psefu_2587, Psefu_4371; 3-oxoacyl-[acyl-carrier-protein] synthase II: Psefu_0448, Psefu_2727.
6) 3-Oxohexanoyl-[acp] <=> (3R)-3-Hydroxyhexanoyl-[acyl-carrier protein]. (3R)-3-Hydroxyhexanoyl-[acyl-carrier protein] + NADP+ <=> 3-Oxohexanoyl-[acp] + NADPH + H+ (R04953, EC 1.1.1.100). Catalysed by 3-oxoacyl-[acyl-carrier protein] reductase: Psefu_0531, Psefu_0449, Psefu_2729, Psefu_3541, Psefu_1209, Psefu_2786.
7) (3R)-3-Hydroxyhexanoyl-[acyl-carrier protein] <=> trans-Hex-2-enoyl-[acp]. (3R)-3-Hydroxyhexanoyl-[acyl-carrier protein] <=> trans-Hex-2-enoyl-[acp] + H2O (R04954, EC 4.2.1.59). Catalysed by 3-hydroxyacyl-[acyl-carrier protein] dehydratase / trans-2-decenoyl-[acyl-carrier protein] isomerase: Psefu_2586; 3-hydroxyacyl-[acyl-carrier-protein] dehydratase: Psefu_3421.
8) trans-Hex-2-enoyl-[acp] <=> Hexanoyl-[acp]. Hexanoyl-[acp] + NAD+ <=> trans-Hex-2-enoyl-[acp] + NADH + H+ (R04955, EC 1.3.1.9). Catalysed by enoyl-[acyl-carrier protein] reductase / trans-2-enoyl-CoA reductase (NAD+): Psefu_1652.
9) Hexanoyl-[acp] + Malonyl-[acyl-carrier protein] => 3-Oxooctanoyl-[acp]. Hexanoyl-[acp] + Malonyl-[acyl-carrier protein] <=> 3-Oxooctanoyl-[acp] + CO2 + Acyl-carrier protein (R04957, EC 2.3.1.179, 2.3.1.41). Catalysed by 3-oxoacyl-[acyl-carrier-protein] synthase I: Psefu_0439, Psefu_0451, Psefu_2587, Psefu_4371; 3-oxoacyl-[acyl-carrier-protein] synthase II: Psefu_0448, Psefu_2727.
10) 3-Oxooctanoyl-[acp] <=> (3R)-3-Hydroxyoctanoyl-[acyl-carrier protein]. (3R)-3-Hydroxyoctanoyl-[acyl-carrier protein] + NADP+ <=> 3-Oxooctanoyl-[acp] + NADPH + H+ (R04536, EC 1.1.1.100). Catalysed by 3-oxoacyl-[acyl-carrier protein] reductase: Psefu_0531, Psefu_0449, Psefu_2729, Psefu_3541, Psefu_1209, Psefu_2786.
11) (3R)-3-Hydroxyoctanoyl-[acyl-carrier protein] <=> trans-Oct-2-enoyl-[acp]. (3R)-3-Hydroxyoctanoyl-[acyl-carrier protein] <=> trans-Oct-2-enoyl-[acp] + H2O (R04537, EC 4.2.1.59). Catalysed by 3-hydroxyacyl-[acyl-carrier protein] dehydratase / trans-2-decenoyl-[acyl-carrier protein] isomerase: Psefu_2586; 3-hydroxyacyl-[acyl-carrier-protein] dehydratase: Psefu_3421.
12) trans-Oct-2-enoyl-[acp] <=> Octanoyl-[acp]. Octanoyl-[acp] + NAD+ <=> trans-Oct-2-enoyl-[acp] + NADH + H+ (R04958, EC 1.3.1.9). Catalysed by enoyl-[acyl-carrier protein] reductase / trans-2-enoyl-CoA reductase (NAD+): Psefu_1652.
13) Octanoyl-[acp] + Malonyl-[acyl-carrier protein] => 3-Oxodecanoyl-[acp]. Octanoyl-[acp] + Malonyl-[acyl-carrier protein] <=> 3-Oxodecanoyl-[acp] + CO2 + Acyl-carrier protein (R04960, EC 2.3.1.179, 2.3.1.41). Catalysed by 3-oxoacyl-[acyl-carrier-protein] synthase I: Psefu_0439, Psefu_0451, Psefu_2587, Psefu_4371; 3-oxoacyl-[acyl-carrier-protein] synthase II: Psefu_0448, Psefu_2727.
14) 3-Oxodecanoyl-[acp] <=> (3R)-3-Hydroxydecanoyl-[acyl-carrier protein]. (3R)-3-Hydroxydecanoyl-[acyl-carrier protein] + NADP+ <=> 3-Oxodecanoyl-[acp] + NADPH (R04534, EC 1.1.1.100). Catalysed by 3-oxoacyl-[acyl-carrier protein] reductase: Psefu_0531, Psefu_0449, Psefu_2729, Psefu_3541, Psefu_1209, Psefu_2786.
15) (3R)-3-Hydroxydecanoyl-[acyl-carrier protein] <=> trans-Dec-2-enoyl-[acp]. (3R)-3-Hydroxydecanoyl-[acyl-carrier protein] <=> trans-Dec-2-enoyl-[acp] + H2O (R04535, EC 4.2.1.59). Catalysed by 3-hydroxyacyl-[acyl-carrier protein] dehydratase / trans-2-decenoyl-[acyl-carrier protein] isomerase: Psefu_2586; 3-hydroxyacyl-[acyl-carrier-protein] dehydratase: Psefu_3421.
16) trans-Dec-2-enoyl-[acp] <=> Decanoyl-[acp]. Decanoyl-[acp] + NAD+ <=> trans-Dec-2-enoyl-[acp] + NADH + H+ (R04961, EC 1.3.1.9). Catalysed by enoyl-[acyl-carrier protein] reductase / trans-2-enoyl-CoA reductase (NAD+): Psefu_1652.
17) Decanoyl-[acp] + Malonyl-[acyl-carrier protein] => 3-Oxododecanoyl-[acp]. Decanoyl-[acp] + Malonyl-[acyl-carrier protein] <=> 3-Oxododecanoyl-[acp] + CO2 + Acyl-carrier protein (R04963, EC 2.3.1.179, 2.3.1.41). Catalysed by 3-oxoacyl-[acyl-carrier-protein] synthase I: Psefu_0439, Psefu_0451, Psefu_2587, Psefu_4371; 3-oxoacyl-[acyl-carrier-protein] synthase II: Psefu_0448, Psefu_2727.
18) 3-Oxododecanoyl-[acp] <=> (3R)-3-Hydroxydodecanoyl-[acyl-carrier protein]. (3R)-3-Hydroxydodecanoyl-[acyl-carrier protein] + NADP+ <=> 3-Oxododecanoyl-[acp] + NADPH + H+ (R04964, EC 1.1.1.100). Catalysed by 3-oxoacyl-[acyl-carrier protein] reductase: Psefu_0531, Psefu_0449, Psefu_2729, Psefu_3541, Psefu_1209, Psefu_2786.
19) (3R)-3-Hydroxydodecanoyl-[acyl-carrier protein] <=> trans-Dodec-2-enoyl-[acp]. (3R)-3-Hydroxydodecanoyl-[acyl-carrier protein] <=> trans-Dodec-2-enoyl-[acp] + H2O (R04965, EC 4.2.1.59). Catalysed by 3-hydroxyacyl-[acyl-carrier protein] dehydratase / trans-2-decenoyl-[acyl-carrier protein] isomerase: Psefu_2586; 3-hydroxyacyl-[acyl-carrier-protein] dehydratase: Psefu_3421.
20) trans-Dodec-2-enoyl-[acp] <=> Dodecanoyl-[acyl-carrier protein]. Dodecanoyl-[acyl-carrier protein] + NAD+ <=> trans-Dodec-2-enoyl-[acp] + NADH + H+ (R04724, EC 1.3.1.9). Catalysed by enoyl-[acyl-carrier protein] reductase / trans-2-enoyl-CoA reductase (NAD+): Psefu_1652.
21) Dodecanoyl-[acyl-carrier protein] + Malonyl-[acyl-carrier protein] => 3-Oxotetradecanoyl-[acp]. Dodecanoyl-[acyl-carrier protein] + Malonyl-[acyl-carrier protein] <=> 3-Oxotetradecanoyl-[acp] + CO2 + Acyl-carrier protein (R04726, EC 2.3.1.179, 2.3.1.41). Catalysed by 3-oxoacyl-[acyl-carrier-protein] synthase I: Psefu_0439, Psefu_0451, Psefu_2587, Psefu_4371; 3-oxoacyl-[acyl-carrier-protein] synthase II: Psefu_0448, Psefu_2727.
22) 3-Oxotetradecanoyl-[acp] <=> (3R)-3-Hydroxytetradecanoyl-[acyl-carrier protein]. (3R)-3-Hydroxytetradecanoyl-[acyl-carrier protein] + NADP+ <=> 3-Oxotetradecanoyl-[acp] + NADPH + H+ (R04566, EC 1.1.1.100). Catalysed by 3-oxoacyl-[acyl-carrier protein] reductase: Psefu_0531, Psefu_0449, Psefu_2729, Psefu_3541, Psefu_1209, Psefu_2786.
23) (3R)-3-Hydroxytetradecanoyl-[acyl-carrier protein] <=> trans-Tetradec-2-enoyl-[acp]. (3R)-3-Hydroxytetradecanoyl-[acyl-carrier protein] <=> trans-Tetradec-2-enoyl-[acp] + H2O (R04568, EC 4.2.1.59). Catalysed by 3-hydroxyacyl-[acyl-carrier protein] dehydratase / trans-2-decenoyl-[acyl-carrier protein] isomerase: Psefu_2586; 3-hydroxyacyl-[acyl-carrier-protein] dehydratase: Psefu_3421.
24) trans-Tetradec-2-enoyl-[acp] <=> Tetradecanoyl-[acp]. Tetradecanoyl-[acp] + NAD+ <=> trans-Tetradec-2-enoyl-[acp] + NADH + H+ (R04966, EC 1.3.1.9). Catalysed by enoyl-[acyl-carrier protein] reductase / trans-2-enoyl-CoA reductase (NAD+): Psefu_1652.
25) Tetradecanoyl-[acp] + Malonyl-[acyl-carrier protein] => 3-Oxohexadecanoyl-[acp]. Tetradecanoyl-[acp] + Malonyl-[acyl-carrier protein] <=> 3-Oxohexadecanoyl-[acp] + CO2 + Acyl-carrier protein (R04968, EC 2.3.1.179, 2.3.1.41). Catalysed by 3-oxoacyl-[acyl-carrier-protein] synthase I: Psefu_0439, Psefu_0451, Psefu_2587, Psefu_4371; 3-oxoacyl-[acyl-carrier-protein] synthase II: Psefu_0448, Psefu_2727.
26) 3-Oxohexadecanoyl-[acp] <=> (3R)-3-Hydroxypalmitoyl-[acyl-carrier protein]. (3R)-3-Hydroxypalmitoyl-[acyl-carrier protein] + NADP+ <=> 3-Oxohexadecanoyl-[acp] + NADPH + H+ (R04543, EC 1.1.1.100). Catalysed by 3-oxoacyl-[acyl-carrier protein] reductase: Psefu_0531, Psefu_0449, Psefu_2729, Psefu_3541, Psefu_1209, Psefu_2786.
27) (3R)-3-Hydroxypalmitoyl-[acyl-carrier protein] <=> trans-Hexadec-2-enoyl-[acp]. (3R)-3-Hydroxypalmitoyl-[acyl-carrier protein] <=> trans-Hexadec-2-enoyl-[acp] + H2O (R04544, EC 4.2.1.59). Catalysed by 3-hydroxyacyl-[acyl-carrier protein] dehydratase / trans-2-decenoyl-[acyl-carrier protein] isomerase: Psefu_2586; 3-hydroxyacyl-[acyl-carrier-protein] dehydratase: Psefu_3421.
28) trans-Hexadec-2-enoyl-[acp] <=> Hexadecanoyl-[acp]. Hexadecanoyl-[acp] + NAD+ <=> trans-Hexadec-2-enoyl-[acp] + NADH + H+ (R04969, EC 1.3.1.9). Catalysed by enoyl-[acyl-carrier protein] reductase / trans-2-enoyl-CoA reductase (NAD+): Psefu_1652.

## Fatty acid biosynthesis, initiation (module M00082, complete in this genome)
1) Acetyl-CoA <=> Malonyl-CoA. ATP + Acetyl-CoA + HCO3- <=> ADP + Orthophosphate + Malonyl-CoA (R00742, EC 6.4.1.2). Catalysed by acetyl-CoA carboxylase, biotin carboxylase subunit: Psefu_4013; acetyl-CoA carboxylase carboxyl transferase subunit alpha: Psefu_3416; acetyl-CoA carboxylase carboxyl transferase subunit beta: Psefu_3067; acetyl-CoA carboxylase biotin carboxyl carrier protein: Psefu_4012; acetyl-CoA/propionyl-CoA/long-chain acyl-CoA carboxylase, biotin carboxylase, biotin carboxyl carrier protein: Psefu_0580.
2) Malonyl-CoA => Malonyl-[acyl-carrier protein]. Malonyl-CoA + Acyl-carrier protein <=> CoA + Malonyl-[acyl-carrier protein] (R01626, EC 2.3.1.39). Catalysed by [acyl-carrier-protein] S-malonyltransferase: Psefu_2730.
3) From the substrate of step 1: Acetyl-CoA => Acetyl-[acyl-carrier protein]. Reaction R01624. No gene is listed for this step.
4) Acetyl-[acyl-carrier protein] + Malonyl-[acyl-carrier protein] => Acetoacetyl-[acp]. Reaction R04355 (Psefu_0439, Psefu_0451, Psefu_2587, Psefu_4371, Psefu_0448, Psefu_2727), as in step 1 of module M00083.
  Alternative to steps 3-4: Acetyl-CoA + Malonyl-[acyl-carrier protein] => Acetoacetyl-[acp]. Acetyl-CoA + Malonyl-[acyl-carrier protein] <=> Acetoacetyl-[acp] + CoA + CO2 (R10707, EC 2.3.1.180). Catalysed by 3-oxoacyl-[acyl-carrier-protein] synthase III: Psefu_0435; acetoacetyl-[acyl-carrier protein] synthase: Psefu_4068.

## Further reactions
  Hexadecanoic acid => Palmitoyl-CoA. ATP + Hexadecanoic acid + CoA <=> AMP + Palmitoyl-CoA + Diphosphate (R01280, EC 6.2.1.3). Catalysed by long-chain-fatty-acid---CoA ligase: Psefu_1571, Psefu_1572.
  Acyl-[acyl-carrier protein] + Malonyl-[acyl-carrier protein] => 3-Oxoacyl-[acyl-carrier protein]. Acyl-[acyl-carrier protein] + Malonyl-[acyl-carrier protein] <=> 3-Oxoacyl-[acyl-carrier protein] + CO2 + Acyl-carrier protein (R02768, EC 2.3.1.179, 2.3.1.41). Catalysed by 3-oxoacyl-[acyl-carrier-protein] synthase I: Psefu_0439, Psefu_0451, Psefu_2587, Psefu_4371; 3-oxoacyl-[acyl-carrier-protein] synthase II: Psefu_0448, Psefu_2727.
  3-Oxoacyl-[acyl-carrier protein] <=> (3R)-3-Hydroxyacyl-[acyl-carrier protein]. (3R)-3-Hydroxyacyl-[acyl-carrier protein] + NADP+ <=> 3-Oxoacyl-[acyl-carrier protein] + NADPH + H+ (R02767, EC 1.1.1.100). Catalysed by 3-oxoacyl-[acyl-carrier protein] reductase: Psefu_0531, Psefu_0449, Psefu_2729, Psefu_3541, Psefu_1209, Psefu_2786.
  (3R)-3-Hydroxyacyl-[acyl-carrier protein] <=> trans-2,3-Dehydroacyl-[acyl-carrier protein]. (3R)-3-Hydroxyacyl-[acyl-carrier protein] <=> trans-2,3-Dehydroacyl-[acyl-carrier protein] + H2O (R10208, EC 4.2.1.59). Catalysed by 3-hydroxyacyl-[acyl-carrier protein] dehydratase / trans-2-decenoyl-[acyl-carrier protein] isomerase: Psefu_2586; 3-hydroxyacyl-[acyl-carrier-protein] dehydratase: Psefu_3421.
  trans-2,3-Dehydroacyl-[acyl-carrier protein] <=> Acyl-[acyl-carrier protein]. Acyl-[acyl-carrier protein] + NAD+ <=> trans-2,3-Dehydroacyl-[acyl-carrier protein] + NADH + H+ (R01403, EC 1.3.1.9). Catalysed by enoyl-[acyl-carrier protein] reductase / trans-2-enoyl-CoA reductase (NAD+): Psefu_1652.
  Hexadecanoyl-[acp] + Malonyl-[acyl-carrier protein] => 3-Oxostearoyl-[acp]. Hexadecanoyl-[acp] + Malonyl-[acyl-carrier protein] <=> 3-Oxostearoyl-[acp] + Acyl-carrier protein + CO2 (R07762, EC 2.3.1.179, 2.3.1.41). Catalysed by 3-oxoacyl-[acyl-carrier-protein] synthase I: Psefu_0439, Psefu_0451, Psefu_2587, Psefu_4371; 3-oxoacyl-[acyl-carrier-protein] synthase II: Psefu_0448, Psefu_2727.
  3-Oxostearoyl-[acp] <=> (3R)-3-Hydroxyoctadecanoyl-[acyl-carrier protein]. 3-Oxostearoyl-[acp] + NADPH + H+ <=> (3R)-3-Hydroxyoctadecanoyl-[acyl-carrier protein] + NADP+ (R07763, EC 1.1.1.100). Catalysed by 3-oxoacyl-[acyl-carrier protein] reductase: Psefu_0531, Psefu_0449, Psefu_2729, Psefu_3541, Psefu_1209, Psefu_2786.
  (3R)-3-Hydroxyoctadecanoyl-[acyl-carrier protein] <=> (2E)-Octadecenoyl-[acp]. (3R)-3-Hydroxyoctadecanoyl-[acyl-carrier protein] <=> (2E)-Octadecenoyl-[acp] + H2O (R07764, EC 2.3.1.-, 4.2.1.-). Catalysed by 3-hydroxyacyl-[acyl-carrier-protein] dehydratase: Psefu_3421.
  trans-Dec-2-enoyl-[acp] <=> cis-Dec-3-enoyl-[acp] (R07639, EC 5.3.3.14). Catalysed by 3-hydroxyacyl-[acyl-carrier protein] dehydratase / trans-2-decenoyl-[acyl-carrier protein] isomerase: Psefu_2586.
  Long-chain fatty acid => Long-chain acyl-CoA. ATP + Long-chain fatty acid + CoA <=> AMP + Diphosphate + Long-chain acyl-CoA (R00390, EC 6.2.1.3). Catalysed by long-chain-fatty-acid---CoA ligase: Psefu_1571, Psefu_1572.

## Compounds on the reference map, across all species
Acetyl-CoA; Malonyl-CoA; Palmitoyl-CoA; Acyl-[acyl-carrier protein]; Acyl-carrier protein; Hexadecanoic acid; Malonate; Long-chain fatty acid; 3-Oxoacyl-[acyl-carrier protein]; trans-2,3-Dehydroacyl-[acyl-carrier protein]; (9Z)-Octadecenoic acid; Oleoyl-[acyl-carrier protein]; Malonyl-[acyl-carrier protein]; (3R)-3-Hydroxyacyl-[acyl-carrier protein]; Octadecanoic acid; Decanoic acid; Dodecanoic acid; Long-chain acyl-CoA; Acetyl-[acyl-carrier protein]; Octadecanoyl-[acyl-carrier protein]; cis-Dec-3-enoyl-[acp]; But-2-enoyl-[acyl-carrier protein]; (3R)-3-Hydroxybutanoyl-[acyl-carrier protein]; (3R)-3-Hydroxydecanoyl-[acyl-carrier protein]; (3R)-3-Hydroxyoctanoyl-[acyl-carrier protein]; (3R)-3-Hydroxypalmitoyl-[acyl-carrier protein]; (3R)-3-Hydroxytetradecanoyl-[acyl-carrier protein]; Dodecanoyl-[acyl-carrier protein]; Acetoacetyl-[acp]; Butyryl-[acp]; 3-Oxohexanoyl-[acp]; (3R)-3-Hydroxyhexanoyl-[acyl-carrier protein]; trans-Hex-2-enoyl-[acp]; Hexanoyl-[acp]; 3-Oxooctanoyl-[acp]; trans-Oct-2-enoyl-[acp]; Octanoyl-[acp]; 3-Oxodecanoyl-[acp]; trans-Dec-2-enoyl-[acp]; Decanoyl-[acp]; 3-Oxododecanoyl-[acp]; (3R)-3-Hydroxydodecanoyl-[acyl-carrier protein]; trans-Dodec-2-enoyl-[acp]; 3-Oxotetradecanoyl-[acp]; trans-Tetradec-2-enoyl-[acp]; Tetradecanoyl-[acp]; 3-Oxohexadecanoyl-[acp]; trans-Hexadec-2-enoyl-[acp]; Hexadecanoyl-[acp]; Octanoic acid; Tetradecanoic acid; (9Z)-Hexadecenoic acid; 3-Oxostearoyl-[acp]; (3R)-3-Hydroxyoctadecanoyl-[acyl-carrier protein]; (2E)-Octadecenoyl-[acp]; Hexadecenoyl-[acyl-carrier protein]; Long-chain acyl-[acyl-carrier protein]; n-7 Unsaturated acyl-[acyl-carrier protein]

## Modules complete in this genome
  beta-Oxidation, acyl-CoA synthesis (M00086)
  Fatty acid biosynthesis, initiation (M00082)
  Fatty acid biosynthesis, elongation (M00083)

## Related pathways
  Citrate cycle (TCA cycle); Fatty acid degradation; Mycolic acid biosynthesis; beta-Alanine metabolism; Glycerolipid metabolism; Glycerophospholipid metabolism; Pyruvate metabolism; Lipoic acid metabolism
